Glycine betaine biosynthesis III

Organism: Corchorus capsularis
Source: Plant Reactome R-CCP-1119579

Inferred computationally, by protein orthology, from the curated rice pathway; names of forms and residue numbers follow that pathway's proteins.

Part of: Amino acid biosynthesis

Steps:

Step 1: betaine-aldehyde dehydrogenase
Equation: BETALD + NAD+ + H2O → BET + NADH
Location: chloroplast
Catalyst: CCACVL1_14966, betaine-aldehyde dehydrogenase (NAD+) activity (EC 1.2.1.8)
Where:
  BETALD = betaine aldehyde
  BET = glycine betaine

Members (1): CCACVL1_14966